Methane metabolism in Muribaculaceae bacterium sp1 (metagenomic species pangenome msp_0628)
Subsystem of Gut microbiome atlas model msp_0628, a genome-scale metabolic model of Muribaculaceae bacterium sp1 (metagenomic species pangenome msp_0628). It holds 3 reactions.
The model file names no subsystems; reactions are grouped by the subsystem or pathway that their identifiers have in BiGG, VMH, KEGG or MetaCyc, so a group may be only a fragment of its pathway.

1. ATP:D-fructose-6-phosphate 1-phosphotransferase (rxn00545), EC 2.7.1.11
   ATP + D-fructose-6-phosphate -> ADP + D-fructose-1,6-bisphosphate  (cytosol)

2. D-Fructose-1,6-bisphosphate 1-phosphohydrolase (rxn00549), EC 3.1.3.11
   H2O + D-fructose-1,6-bisphosphate -> Phosphate + H+ + D-fructose-6-phosphate  (cytosol)

3. D-Fructose-1,6-bisphosphate D-glyceraldehyde-3-phosphate-lyase (rxn00786), EC 4.1.2.13
   D-fructose-1,6-bisphosphate <-> Glycerone-phosphate + Glyceraldehyde3-phosphate  (cytosol)